A KEGG organism pathway
Organism: Pantoea alfalfae (Prokaryotes > Bacteria > Enterobacteria > Pantoea)
Genes are placed on KEGG's reference pathway by orthology. The organism may not use every step.

[Interactions and regulation (reference wiring, genes placed by orthology)]
* Orthophosphate is linked to phoR (relation type not given).
* phoR activates phoB by phosphorylation.
* Nitrate/Nitrite is linked to narQ (relation type not given).
* narQ activates narL by phosphorylation.
* narL induces expression of K6R05_04275 [narG], narH, narI and fdnG.
* Magnesium cation is linked to phoQ (relation type not given).
* phoQ activates phoP by phosphorylation.
* Polymyxin B is linked to phoQ (relation type not given).
* Potassium cation is linked to envZ (relation type not given).
* envZ activates ompR by phosphorylation.
* ompR induces expression of ompC and ompF/K6R05_10745 [ompF].
* rstB activates rstA by phosphorylation.
* cpxA activates cpxR by phosphorylation.
* cpxR induces expression of degP and mzrA.
* mzrA activates envZ.
* D-Glucose is linked to the complex of rcsC + rcsF (relation type not given).
* The complex of rcsC + rcsF activates rcsD by phosphorylation.
* rcsD activates rcsA by phosphorylation.
* sdiA activates uvrY.
* csrA induces expression of barA.
* barA activates uvrY by phosphorylation.
* Fe3+ is linked to pmrB (relation type not given).
* pmrB activates pmrA by phosphorylation.
* pmrA induces expression of arnB.
* baeS activates baeR by phosphorylation.
* baeR induces expression of K6R05_06565 [mdtD] and acrD.
* baeR represses expression of K6R05_06580 [mdtA]/K6R05_16430 [mdtA], K6R05_06575 [mdtB]/K6R05_16425 [mdtB] and mdtC/K6R05_16420 [mdtC].
* L-Noradrenaline/L-Adrenaline activates qseC.
* Potassium cation activates kdpD.
* kdpD activates kdpE by phosphorylation.
* kdpE induces expression of kdpA, kdpB, kdpC and kdpF.
* Ubiquinone/Menaquinone/2-Demethylmenaquinone inhibits arcB.
* arcB activates arcA by phosphorylation.
* glnD activates glnB.
* glnB activates glnL.
* glnL activates glnG by phosphorylation.
* glnG induces expression of glnA.
* Nitrogen is linked to glnL (relation type not given).
* L-Noradrenaline/L-Adrenaline is linked to qseC (relation type not given).
* qseC indirectly activates K6R05_05020 [glrK].
* K6R05_05020 [glrK] activates the complex of glrR + rpoN by phosphorylation.
* The complex of cheA + K6R05_17190 [aer] group (K6R05_17190 [aer], K6R05_02770 [tsr], K6R05_07965 [tsr], K6R05_07970 [tsr], K6R05_07975 [tsr], K6R05_07025 [tar], K6R05_19260 [tar], K6R05_07560 [trg], K6R05_08940 [trg], K6R05_02670 [mcp], K6R05_03420 [mcp], K6R05_09235 [mcp], K6R05_10290 [mcp], K6R05_10755 [mcp], K6R05_10775 [mcp], K6R05_13050 [mcp], K6R05_14720 [mcp], K6R05_18715 [mcp], K6R05_19240 [mcp], K6R05_19615 [mcp], K6R05_20150 [mcp], K6R05_20825 [mcp]) + cheW activates cheY, K6R05_07985 [cheB] and K6R05_14710 [cheV] by phosphorylation.
* K6R05_07985 [cheB] inhibits K6R05_17190 [aer] group by demethylation.
* cheR activates K6R05_17190 [aer] group by methylation.
* Fumarate is linked to K6R05_21155 [dcuS] (relation type not given).
* K6R05_21155 [dcuS] activates dcuR by phosphorylation.
* Pyruvate activates K6R05_05645 [pyrS].
* flgM inhibits K6R05_07815 [fliA].

[Genes]
* K6R05_06455: NAD-dependent malic enzyme [K00027; EC 1.1.1.38]
* K6R05_04275: nitrate reductase subunit alpha [K00370; EC 1.7.5.1, 1.7.99.-]
* narH (K6R05_04280): nitrate reductase subunit beta [K00371; EC 1.7.5.1, 1.7.99.-]
* narI (K6R05_04290): respiratory nitrate reductase subunit gamma [K00374; EC 1.7.5.1, 1.7.99.-]
* cydX (K6R05_13425): cytochrome bd-I oxidase subunit CydX [K00424; EC 7.1.1.7]
* K6R05_03490: cytochrome ubiquinol oxidase subunit I [K00425; EC 7.1.1.7]
* cydA (K6R05_13435): cytochrome ubiquinol oxidase subunit I [K00425; EC 7.1.1.7]
* cydB (K6R05_03495): cytochrome d ubiquinol oxidase subunit II [K00426; EC 7.1.1.7]
* cydB (K6R05_13430): cytochrome d ubiquinol oxidase subunit II [K00426; EC 7.1.1.7]
* cheR (K6R05_07980): protein-glutamate O-methyltransferase CheR [K00575; EC 2.1.1.80]
* glnD (K6R05_15185): bifunctional uridylyltransferase/uridylyl-removing protein GlnD [K00990; EC 2.7.7.59]
* glsB (K6R05_21400): glutaminase B [K01425; EC 3.5.1.2]
* K6R05_09470: beta-lactamase [K01467; EC 3.5.2.6]
* kdpF (K6R05_01240): potassium-transporting ATPase KdpF subunit [K01545]
* kdpA (K6R05_01245): potassium-transporting ATPase potassium-binding subunit [K01546]
* kdpB (K6R05_01250): potassium-transporting ATPase subunit KdpB [K01547; EC 7.2.2.6]
* kdpC (K6R05_01255): potassium-transporting ATPase KdpC subunit [K01548]
* wecB (K6R05_18015): UDP-N-acetylglucosamine 2-epimerase (non-hydrolyzing) [K01791; EC 5.1.3.14]
* glnA (K6R05_00455): glutamate--ammonia ligase [K01915; EC 6.3.1.2]
* K6R05_06635: polysaccharide export protein [K01991]
* pstS (K6R05_00225): phosphate ABC transporter substrate-binding protein PstS [K02040]
* K6R05_14505: PstS family phosphate ABC transporter substrate-binding protein [K02040]
* dnaA (K6R05_00005): chromosomal replication initiator protein [K02313]
* flgM (K6R05_11725): anti-sigma-28 factor FlgM [K02398]
* flhC (K6R05_07940): flagellar transcriptional regulator FlhC [K02402]
* flhD (K6R05_07935): flagellar transcriptional regulator FlhD [K02403]
* K6R05_07815: RNA polymerase sigma factor FliA [K02405]
* K6R05_07795: FliC/FljB family flagellin [K02406]
* K6R05_20085: flagellin [K02406]
* wecC (K6R05_18010): UDP-N-acetyl-D-mannosamine dehydrogenase [K02472; EC 1.1.1.336]
* motA (K6R05_07945): flagellar motor stator protein MotA [K02556]
* rpoN (K6R05_16785): RNA polymerase sigma-54 factor [K03092]
* K6R05_02670: Cache 3/Cache 2 fusion domain-containing protein [K03406]
* K6R05_03420: PAS domain-containing methyl-accepting chemotaxis protein [K03406]
* K6R05_09235: Tar ligand binding domain-containing protein [K03406]
* K6R05_10290: Tar ligand binding domain-containing protein [K03406]
* K6R05_10755: MCP four helix bundle domain-containing protein [K03406]
* K6R05_10775: PAS domain-containing methyl-accepting chemotaxis protein [K03406]
* K6R05_13050: HAMP domain-containing protein [K03406]
* K6R05_14720: MCP four helix bundle domain-containing protein [K03406]
* K6R05_18715: MCP four helix bundle domain-containing protein [K03406]
* K6R05_19240: MCP four helix bundle domain-containing protein [K03406]
* K6R05_19615: HAMP domain-containing protein [K03406]
* K6R05_20150: transcription factor [K03406]
* K6R05_20825: methyl-accepting chemotaxis protein [K03406]
* cheA (K6R05_07955): chemotaxis protein CheA [K03407; EC 2.7.13.3]
* cheW (K6R05_07960): chemotaxis protein CheW [K03408]
* K6R05_07985: chemotaxis response regulator protein-glutamate methylesterase [K03412; EC 3.1.1.61, 3.5.1.44]
* cheY (K6R05_07990): chemotaxis response regulator CheY [K03413]
* K6R05_14710: chemotaxis protein [K03415]
* csrA (K6R05_04335): carbon storage regulator [K03563]
* K6R05_17190: PAS domain-containing protein [K03776]
* glnB (K6R05_05035): nitrogen regulatory protein P-II 1 [K04751]
* degP (K6R05_15205): serine endoprotease DegP [K04771; EC 3.4.21.107]
* K6R05_02770: Tar ligand binding domain-containing protein [K05874]
* K6R05_07965: Tar ligand binding domain-containing protein [K05874]
* K6R05_07970: Tar ligand binding domain-containing protein [K05874]
* K6R05_07975: Tar ligand binding domain-containing protein [K05874]
* K6R05_07025: HAMP domain-containing protein [K05875]
* K6R05_19260: HAMP domain-containing protein [K05875]
* K6R05_07560: Tar ligand binding domain-containing protein [K05876]
* K6R05_08940: Tar ligand binding domain-containing protein [K05876]
* rcsF (K6R05_15045): RcsF protein [K06080]
* uraH (K6R05_09625): hydroxyisourate hydrolase [K07127; EC 3.5.2.17]
* uraH (K6R05_14870): hydroxyisourate hydrolase [K07127; EC 3.5.2.17]
* msrP (K6R05_02450): methionine sulfoxide reductase catalytic subunit [K07147; EC 1.8.-.-]
* K6R05_03290: molecular chaperone [K07346]
* K6R05_21480: molecular chaperone [K07346]
* K6R05_03285: fimbria/pilus outer membrane usher protein [K07347]
* K6R05_03850: fimbrial biogenesis usher protein [K07347]
* K6R05_05750: fimbrial biogenesis outer membrane usher protein [K07347]
* K6R05_09565: fimbrial outer membrane usher protein [K07347]
* K6R05_19970: fimbrial biogenesis outer membrane usher protein [K07347]
* K6R05_21475: fimbrial biogenesis outer membrane usher protein [K07347]
* phoR (K6R05_14510): phosphate regulon sensor histidine kinase PhoR [K07636; EC 2.7.13.3]
* phoQ (K6R05_11445): two-component system sensor histidine kinase PhoQ [K07637; EC 2.7.13.3]
* envZ (K6R05_01815): two-component system sensor histidine kinase EnvZ [K07638; EC 2.7.13.3]
* rstB (K6R05_09165): two-component system sensor histidine kinase RstB [K07639; EC 2.7.13.3]
* cpxA (K6R05_00730): envelope stress sensor histidine kinase CpxA [K07640; EC 2.7.13.3]
* baeS (K6R05_06560): two-component system sensor histidine kinase BaeS [K07642; EC 2.7.13.3]
* pmrB (K6R05_07910): two-component system sensor histidine kinase PmrB [K07643; EC 2.7.13.3]
* qseC (K6R05_00325): two-component system sensor histidine kinase QseC [K07645; EC 2.7.13.3]
* kdpD (K6R05_01260): two-component system sensor histidine kinase KdpD [K07646; EC 2.7.13.3]
* arcB (K6R05_16815): aerobic respiration two-component sensor histidine kinase ArcB [K07648; EC 2.7.13.3]
* phoB (K6R05_14515): two-component system, OmpR family, phosphate regulon response regulator PhoB [K07657]
* ompR (K6R05_01810): two-component system, OmpR family, phosphate regulon response regulator OmpR [K07659]
* phoP (K6R05_11440): two-component system, OmpR family, response regulator PhoP [K07660]
* rstA (K6R05_09170): two-component system, OmpR family, response regulator RstA [K07661]
* cpxR (K6R05_00735): two-component system, OmpR family, response regulator CpxR [K07662]
* baeR (K6R05_06555): two-component system, OmpR family, response regulator BaeR [K07664]
* kdpE (K6R05_13540): two-component system, OmpR family, KDP operon response regulator KdpE [K07667]
* narQ (K6R05_05400): nitrate/nitrite two-component system sensor histidine kinase NarQ [K07674; EC 2.7.13.3]
* rcsD (K6R05_06180): phosphotransferase RcsD [K07676; EC 2.7.13.3]
* rcsC (K6R05_06170): two-component system sensor histidine kinase RcsC [K07677; EC 2.7.13.3]
* barA (K6R05_04130): two-component sensor histidine kinase BarA [K07678; EC 2.7.13.3]
* K6R05_13335: transporter substrate-binding domain-containing protein [K07679; EC 2.7.13.3]
* narL (K6R05_04265): two-component system, NarL family, nitrate/nitrite response regulator NarL [K07684]
* uvrY (K6R05_11945): two-component system, NarL family, invasion response regulator UvrY [K07689]
* K6R05_21155: sensor histidine kinase [K07701; EC 2.7.13.3]
* dcuR (K6R05_21160): two-component system, CitB family, response regulator DcuR [K07703]
* glnL (K6R05_00450): nitrogen regulation protein NR(II) [K07708; EC 2.7.13.3]
* K6R05_05020: HAMP domain-containing histidine kinase [K07711; EC 2.7.13.3]
* glnG (K6R05_00445): two-component system, NtrC family, nitrogen regulation response regulator GlnG [K07712]
* glrR (K6R05_05030): two-component system, NtrC family, response regulator GlrR [K07715]
* pmrA (K6R05_07915): two-component system, OmpR family, response regulator BasR [K07771]
* arcA (K6R05_15870): two-component system, OmpR family, aerobic respiration control protein ArcA [K07773]
* rcsA (K6R05_07565): LuxR family transcriptional regulator, capsular biosynthesis positive transcription factor [K07781]
* sdiA (K6R05_11960): LuxR family transcriptional regulator, quorum-sensing system regulator SdiA [K07782]
* K6R05_06575: MdtB/MuxB family multidrug efflux RND transporter permease subunit [K07788]
* K6R05_16425: efflux RND transporter permease subunit [K07788]
* mdtC (K6R05_06570): multidrug efflux RND transporter permease subunit MdtC [K07789]
* K6R05_16420: efflux RND transporter permease subunit [K07789]
* K6R05_06580: MdtA/MuxA family multidrug efflux RND transporter periplasmic adaptor subunit [K07799]
* K6R05_16430: efflux RND transporter periplasmic adaptor subunit [K07799]
* arnB (K6R05_19870): UDP-4-amino-4-deoxy-L-arabinose aminotransferase [K07806; EC 2.6.1.87]
* K6R05_05700: MFS transporter [K08177]
* fdnG (K6R05_18300): formate dehydrogenase-N subunit alpha [K08348; EC 1.17.5.3]
* ddpX (K6R05_13920): D-alanyl-D-alanine dipeptidase [K08641; EC 3.4.13.22]
* ompC (K6R05_06215): porin OmpC [K09475]
* K6R05_10745: porin [K09476]
* ompF (K6R05_12465): porin OmpF [K09476]
* K6R05_13680: amino acid ABC transporter substrate-binding protein [K10001]
* gltK (K6R05_13690): glutamate/aspartate ABC transporter permease GltK [K10002]
* K6R05_13685: amino acid ABC transporter permease [K10003]
* K6R05_13695: amino acid ABC transporter ATP-binding protein [K10004; EC 7.4.2.1]
* crp (K6R05_01990): CRP/FNR family transcriptional regulator, cyclic AMP receptor protein [K10914]
* K6R05_18090: dicarboxylate/amino acid:cation symporter [K11103]
* K6R05_03260: TRAP transporter substrate-binding protein [K11688]
* K6R05_03255: TRAP transporter small permease [K11689]
* K6R05_03250: TRAP transporter large permease [K11690]
* tolC (K6R05_03165): outer membrane channel protein TolC [K12340]
* K6R05_19985: TolC family outer membrane protein [K12340]
* K6R05_11955: autoinducer synthase [K13061; EC 2.3.1.184]
* K6R05_08905: crotonase/enoyl-CoA hydratase family protein [K13816]
* wzc (K6R05_06645): tyrosine-protein kinase Wzc [K16692; EC 2.7.10.3]
* msrQ (K6R05_02445): methionine sulfoxide reductase heme-binding subunit [K17247]
* acrD (K6R05_05390): multidrug efflux RND transporter permease AcrD [K18324]
* K6R05_06565: MFS transporter [K18326]
* K6R05_16620: TonB-dependent siderophore receptor [K19611]
* K6R05_20615: TonB-dependent siderophore receptor [K19611]
* K6R05_06640: protein tyrosine phosphatase [K25307; EC 3.1.3.48]
* mzrA (K6R05_02920): modulator protein MzrA [K25864]
* K6R05_03280: spore coat U domain-containing protein [K27078]
* K6R05_03295: spore coat U domain-containing protein [K27078]
* K6R05_03300: spore coat U domain-containing protein [K27078]
* K6R05_05645: sensor histidine kinase [K27884; EC 2.7.13.3]

The pathway described above: Two-component system - Pantoea alfalfae
KEGG pathway palf02020
Class: Environmental Information Processing > Signal transduction

Two-component signal transduction systems enable bacteria to sense, respond, and adapt to changes in their environment or in their intracellular state. Each two-component system consists of a sensor protein-histidine kinase (HK) and a response regulator (RR). In the prototypical two-component pathway, the sensor HK phosphorylates its own conserved His residue in response to a signal(s) in the environment. Subsequently, the phosphoryl group of HK is transferred onto a specific Asp residue on the RR. The activated RR can then effect changes in cellular physiology, often by regulating gene expression. Two-component pathways thus often enable cells to sense and respond to stimuli by inducing changes in transcription.
